Sucrose metabolism in Alkalithermobacter paradoxus

Class: Glycan biosynthesis. Proteins placed by automatic annotation (unreviewed entries).

Other members. Genes: sacA (CLOTH_06750, A0A1V4I8G8)
